Methylglyoxal degradation in Tremella mesenterica

Class: Secondary metabolite metabolism. Proteins placed by automatic annotation (unreviewed entries).

Sub-pathway: (R)-lactate from methylglyoxal
Step 2 of 2: hydroxyacylglutathione hydrolase (EC 3.1.2.6). Genes: M231_01095 (A0A4Q1BU71)
  an S-(2-hydroxyacyl)glutathione + H2O = a 2-hydroxy carboxylate + glutathione + H(+) [RHEA:21864]
